Organism: Candidatus Nitrosopumilus koreensis AR1. Proteins placed by automatic annotation (unreviewed entries).

Member: tRNA-guanine(15) transglycosylase (EC 2.4.2.48). Genes: tgtA (NKOR_08355, K0B991)
  guanosine(15) in tRNA + 7-cyano-7-carbaguanine = 7-cyano-7-carbaguanosine(15) in tRNA + guanine [RHEA:43164]

Pathway: archaeosine-tRNA biosynthesis (trna modification) in Candidatus Nitrosopumilus koreensis AR1.
